Galactose metabolism in Bambusicola thoracicus

Class: Carbohydrate metabolism. Proteins placed by automatic annotation (unreviewed entries).

Member: aldose 1-epimerase (EC 5.1.3.3). Genes: CIB84_006782 (A0A2P4SZD9)
  alpha-D-glucose = beta-D-glucose [RHEA:10264]
  alpha-D-galactose = beta-D-galactose [RHEA:28675]
Member: UDP-glucose--hexose-1-phosphate uridylyltransferase (EC 2.7.7.12). Genes: CIB84_013611 (A0A2P4SEU2)
  alpha-D-galactose 1-phosphate + UDP-alpha-D-glucose = alpha-D-glucose 1-phosphate + UDP-alpha-D-galactose [RHEA:13989]
Member: UDP-glucose 4-epimerase (EC 5.1.3.2); UDP-N-acetylglucosamine 4-epimerase (EC 5.1.3.7). Genes: CIB84_000506 (A0A2P4THD1)
  UDP-alpha-D-glucose = UDP-alpha-D-galactose [RHEA:22168]
  UDP-N-acetyl-alpha-D-glucosamine = UDP-N-acetyl-alpha-D-galactosamine [RHEA:20517]
